A KEGG organism pathway
Organism: Bradyrhizobium icense (Prokaryotes > Bacteria > Alphaproteobacteria > Bradyrhizobium)
Genes are placed on KEGG's reference pathway by orthology. The organism may not use every step.

Reactions:
- Trinitrotoluene => 4-Hydroxylamino-2,6-dinitrotoluene. Trinitrotoluene + 2 NADPH + 2 H+ <=> 4-Hydroxylamino-2,6-dinitrotoluene + 2 NADP+ + H2O (R08014, EC 1.-.-.-). Catalysed by N-ethylmaleimide reductase: LMTR13_31820, LMTR13_33755.
- 2,4-Diamino-6-nitrotoluene <=> 2,4-Diamino-6-hydroxylaminotoluene (R08034, EC 1.12.99.6). Catalysed by hydrogenase large subunit: LMTR13_27045; hydrogenase small subunit: LMTR13_27050.
- Trinitrotoluene => 4-Hydroxylamino-2,6-dinitrotoluene. Trinitrotoluene + 2 NADH + 2 H+ <=> 4-Hydroxylamino-2,6-dinitrotoluene + 2 NAD+ + H2O (R08017, EC 1.-.-.-). Catalysed by N-ethylmaleimide reductase: LMTR13_31820, LMTR13_33755.
- Trinitrotoluene => 2-Hydroxylamino-4,6-dinitrotoluene. Trinitrotoluene + 2 NADH + 2 H+ <=> 2-Hydroxylamino-4,6-dinitrotoluene + 2 NAD+ + H2O (R08042, EC 1.-.-.-). Catalysed by N-ethylmaleimide reductase: LMTR13_31820, LMTR13_33755.

Name of this pathway: Nitrotoluene degradation - Bradyrhizobium icense
KEGG pathway bic00633
Class: Metabolism > Xenobiotics biodegradation and metabolism
